Flagellar assembly - Hydrogenimonas sp. MAG
KEGG pathway hyo02040
Organism: Hydrogenimonas sp. MAG (Prokaryotes > Bacteria > Campylobacterota > Hydrogenimonas)
Projected from a reference pathway through KEGG orthologs, so not all of it need apply to this organism.
Class: Cellular Processes > Cell motility

## Genes
NNO_1933: flagellar hook-basal body complex protein FliE [K02408]
NNO_1778: flagellar M-ring protein FliF [K02409]
NNO_1777: flagellar motor switch protein FliG [K02410]
NNO_1776: flagellar assembly protein FliH [K02411]
NNO_2177: flagellar hook-length control protein FliK [K02414]
NNO_0863: flagellar biosynthesis protein FliL [K02415]
NNO_1724: flagellar motor switch protein FliM [K02416]
NNO_0679: flagellar motor switch protein FliN [K02417]
NNO_1723: flagellar motor switch protein FliN [K02417]
NNO_0791: flagellar biosynthesis protein FliP [K02419]
NNO_0118: flagellar biosynthesis protein FliQ [K02420]
NNO_0253: flagellar biosynthesis protein FliR [K02421]
NNO_0759: flagellar biosynthesis protein FlhA [K02400]
NNO_1748: flagellar biosynthesis protein FlhB [K02401]
NNO_1931: flagellar basal-body rod protein FlgB [K02387]
NNO_1932: flagellar basal-body rod protein FlgC [K02388]
NNO_2178: flagellar basal-body rod modification protein FlgD [K02389]
NNO_2179: flagellar hook protein FlgE [K02390]
NNO_2180: flagellar hook protein FlgE [K02390]
NNO_1282: flagellar basal-body rod protein FlgG [K02391]
NNO_1281: flagellar basal-body rod protein FlgG [K02392]
NNO_1013: flagellar L-ring protein FlgH [K02393]
NNO_0999: flagellar P-ring protein FlgI [K02394]
NNO_1000: hypothetical protein [K02395]
NNO_1003: flagellar hook-associated protein FlgK [K02396]
NNO_0826: flagellar hook-associated protein FlgL [K02397]
NNO_1662: putative lipoprotein required for motility [K09860]
NNO_0131: flagellin protein FlaA [K02406]
NNO_0130: flagellar hook-associated protein FliD [K02407]
NNO_0995: flagellar biosynthesis protein FliS [K02422]
NNO_0788: flagellar motor rotation protein MotA [K02556]
NNO_0789: flagellar motor rotation protein MotB [K02557]
NNO_1283: RNA polymerase sigma factor RpoD [K03086]
NNO_0924: RNA polymerase sigma-54 factor RpoN [K03092]
NNO_1725: RNA polymerase sigma factor for flagellar operon [K02405]
